IMP biosynthesis via de novo pathway in Naumovozyma dairenensis CBS 421

Class: Purine metabolism. Proteins placed by automatic annotation (unreviewed entries).

Sub-pathway: IMP from 5-formamido-1-(5-phospho-D-ribosyl)imidazole-4-carboxamide
Step 1 of 1: IMP cyclohydrolase (EC 3.5.4.10); phosphoribosylaminoimidazolecarboxamide formyltransferase (EC 2.1.2.3). Genes: NDAI0E01880 (NDAI_0E01880, G0WB84), NDAI0H02740 (NDAI_0H02740, G0WF87)
  IMP + H2O = 5-formamido-1-(5-phospho-D-ribosyl)imidazole-4-carboxamide [RHEA:18445]
  (6R)-10-formyltetrahydrofolate + 5-amino-1-(5-phospho-beta-D-ribosyl)imidazole-4-carboxamide = 5-formamido-1-(5-phospho-D-ribosyl)imidazole-4-carboxamide + (6S)-5,6,7,8-tetrahydrofolate [RHEA:22192]

Sub-pathway: N(1)-(5-phospho-D-ribosyl)glycinamide from 5-phospho-alpha-D-ribose 1-diphosphate
Step 1 of 2: amidophosphoribosyltransferase (EC 2.4.2.14). Genes: NDAI0I02430 (NDAI_0I02430, G0WGA0)
  5-phospho-beta-D-ribosylamine + L-glutamate + diphosphate = 5-phospho-alpha-D-ribose 1-diphosphate + L-glutamine + H2O [RHEA:14905]

Sub-pathway: N(2)-formyl-N(1)-(5-phospho-D-ribosyl)glycinamide from N(1)-(5-phospho-D-ribosyl)glycinamide (10-formyl THF route)
Step 1 of 1: phosphoribosylglycinamide formyltransferase 1 (EC 2.1.2.2). Genes: NDAI0A04180 (NDAI_0A04180, G0W437)
  N(1)-(5-phospho-beta-D-ribosyl)glycinamide + (6R)-10-formyltetrahydrofolate = N(2)-formyl-N(1)-(5-phospho-beta-D-ribosyl)glycinamide + (6S)-5,6,7,8-tetrahydrofolate + H(+) [RHEA:15053]

Sub-pathway: 5-amino-1-(5-phospho-D-ribosyl)imidazole from N(2)-formyl-N(1)-(5-phospho-D-ribosyl)glycinamide
Step 1 of 2: phosphoribosylformylglycinamidine synthase (EC 6.3.5.3). Genes: NDAI0D04180 (NDAI_0D04180, G0WAC1)
  N(2)-formyl-N(1)-(5-phospho-beta-D-ribosyl)glycinamide + L-glutamine + ATP + H2O = 2-formamido-N(1)-(5-O-phospho-beta-D-ribosyl)acetamidine + L-glutamate + ADP + phosphate + H(+) [RHEA:17129]
Step 2 of 2: phosphoribosylformylglycinamidine cyclo-ligase (EC 6.3.3.1); phosphoribosylamine--glycine ligase (EC 6.3.4.13). Genes: NDAI0I03180 (NDAI_0I03180, G0WGH5)
  2-formamido-N(1)-(5-O-phospho-beta-D-ribosyl)acetamidine + ATP = 5-amino-1-(5-phospho-beta-D-ribosyl)imidazole + ADP + phosphate + H(+) [RHEA:23032]
  5-phospho-beta-D-ribosylamine + glycine + ATP = N(1)-(5-phospho-beta-D-ribosyl)glycinamide + ADP + phosphate + H(+) [RHEA:17453]

Sub-pathway: 5-amino-1-(5-phospho-D-ribosyl)imidazole-4-carboxylate from 5-amino-1-(5-phospho-D-ribosyl)imidazole (carboxylase route)
Step 1 of 1: phosphoribosylaminoimidazole carboxylase (EC 4.1.1.21). Genes: NDAI0C01500 (NDAI_0C01500, G0W7Q0)
  5-amino-1-(5-phospho-D-ribosyl)imidazole-4-carboxylate + H(+) = 5-amino-1-(5-phospho-beta-D-ribosyl)imidazole + CO2 [RHEA:10792]

Sub-pathway: 5-amino-1-(5-phospho-D-ribosyl)imidazole-4-carboxamide from 5-amino-1-(5-phospho-D-ribosyl)imidazole-4-carboxylate
Step 2 of 2: adenylosuccinate lyase (EC 4.3.2.2). Genes: NDAI0J01950 (NDAI_0J01950, G0WH09)
  (2S)-2-[5-amino-1-(5-phospho-beta-D-ribosyl)imidazole-4-carboxamido]succinate = 5-amino-1-(5-phospho-beta-D-ribosyl)imidazole-4-carboxamide + fumarate [RHEA:23920]
  N(6)-(1,2-dicarboxyethyl)-AMP = fumarate + AMP [RHEA:16853]

Not placed at a step:
Other members. Genes: NDAI0A06450 (NDAI_0A06450, G0W4R1)
